Pathway: Selenocompound metabolism - Selaginella moellendorffii
KEGG pathway smo00450
Organism: Selaginella moellendorffii (Eukaryotes > Plants > other Vascular plants > Ferns)
Derived from the reference map by orthology, which does not show that the pathway is active here.
Class: Metabolism > Metabolism of other amino acids

## Reactions
* L-Selenocysteine => L-Alanine + Hydrogen selenide. L-Selenocysteine + Reduced acceptor <=> Hydrogen selenide + L-Alanine + Acceptor (R03599, EC 4.4.1.16). Catalysed by cysteine desulfurase / selenocysteine lyase: SELMODRAFT_176815, SELMODRAFT_86206.
* Selenate => Adenylyl selenate. ATP + Selenate <=> Diphosphate + Adenylyl selenate (R04929, EC 2.7.7.4). Catalysed by 3'-phosphoadenosine 5'-phosphosulfate synthase: SELMODRAFT_175202, SELMODRAFT_406755.
* L-Selenocystathionine => Selenohomocysteine. L-Selenocystathionine + H2O <=> Selenohomocysteine + Ammonia + Pyruvate (R04941, EC 4.4.1.13). Catalysed by cysteine-S-conjugate beta-lyase: SELMODRAFT_165967, SELMODRAFT_232362.
* Selenohomocysteine => L-Selenomethionine. Selenohomocysteine + 5-Methyltetrahydropteroyltri-L-glutamate <=> L-Selenomethionine + Tetrahydropteroyltri-L-glutamate (R09365, EC 2.1.1.14). Catalysed by 5-methyltetrahydropteroyltriglutamate--homocysteine methyltransferase: SELMODRAFT_162950, SELMODRAFT_171028.
* L-Selenomethionine => Methaneselenol. L-Selenomethionine + H2O <=> Methaneselenol + Ammonia + 2-Oxobutanoate (R04770, EC 4.4.1.11). Catalysed by methionine-gamma-lyase: SELMODRAFT_76894, SELMODRAFT_82714.
* L-Selenomethionine <=> Se-Methylselenomethionine. S-Adenosyl-L-methionine + L-Selenomethionine <=> S-Adenosyl-L-homocysteine + Se-Methylselenomethionine (R04772, EC 2.1.1.12). Catalysed by methionine S-methyltransferase: SELMODRAFT_132291.
* L-Selenomethionine => Selenomethionyl-tRNA(Met). ATP + L-Selenomethionine + tRNA(Met) <=> AMP + Diphosphate + Selenomethionyl-tRNA(Met) (R04773, EC 6.1.1.10). Catalysed by methionyl-tRNA synthetase: SELMODRAFT_154280, SELMODRAFT_155208, SELMODRAFT_164891, SELMODRAFT_171855.
* Selenite => Hydrogen selenide. Hydrogen selenide + 3 NADP+ + 3 H2O <=> Selenite + 3 NADPH + 5 H+ (R03596, EC 1.8.1.9). Catalysed by thioredoxin reductase (NADPH): SELMODRAFT_143610, SELMODRAFT_231788, SELMODRAFT_428653, SELMODRAFT_448802.
* Methylselenic acid => Methaneselenol. 2 NADPH + 2 H+ + Methylselenic acid <=> 2 NADP+ + 2 H2O + Methaneselenol (R09372, EC 1.8.1.9). Catalysed by thioredoxin reductase (NADPH): SELMODRAFT_143610, SELMODRAFT_231788, SELMODRAFT_428653, SELMODRAFT_448802.
